Organism: Sulfidibacter corallicola. Proteins placed by automatic annotation (unreviewed entries).

Sub-pathway: glutaryl-CoA from L-lysine
Step 6 of 6: dihydrolipoyllysine-residue succinyltransferase (EC 2.3.1.61). Genes: odhB (J3U87_01635, A0A8A4TPL9)
  N(6)-[(R)-dihydrolipoyl]-L-lysyl-[protein] + succinyl-CoA = N(6)-[(R)-S(8)-succinyldihydrolipoyl]-L-lysyl-[protein] + CoA [RHEA:15213]

Pathway: L-lysine degradation via saccharopine pathway (amino-acid degradation) in Sulfidibacter corallicola.
